23S rRNA modification in Alcanivorax borkumensis SK2

Genome GCF_000009365.1 (Gammaproteobacteria); 8 of 12 orthologous groups present.

- RlmE, 23S rRNA U2552 (ribose-2'-O)-methylase RlmE/FtsJ (COG0293; EC 2.1.1.166): ABO_RS01630 (WP_011587617.1, 208 aa)
  uridine(2552) in 23S rRNA + S-adenosyl-L-methionine = 2'-O-methyluridine(2552) in 23S rRNA + S-adenosyl-L-homocysteine + H(+)
- RlmH, 23S rRNA pseudoU1915 N3-methylase RlmH (COG1576; EC 2.1.1.177): ABO_RS10050 (WP_011589233.1, 160 aa)
  pseudouridine(1915) in 23S rRNA + S-adenosyl-L-methionine = N(3)-methylpseudouridine(1915) in 23S rRNA + S-adenosyl-L-homocysteine + H(+)
- RlmJ, 23S rRNA A2030 N6-methylase RlmJ (COG2961; EC 2.1.1.266): ABO_RS11955 (WP_011589605.1, 282 aa)
  adenosine(2030) in 23S rRNA + S-adenosyl-L-methionine = N(6)-methyladenosine(2030) in 23S rRNA + S-adenosyl-L-homocysteine + H(+)
- RlmK, 23S rRNA G2069 N7-methylase RlmK or C1962 C5-methylase RlmI (COG1092; EC 2.1.1.264): ABO_RS05205 (WP_011588289.1, 704 aa), ABO_RS06095 (WP_041704929.1, 314 aa), ABO_RS12915 (WP_041705123.1, 398 aa)
  guanosine(2069) in 23S rRNA + S-adenosyl-L-methionine = N(2)-methylguanosine(2069) in 23S rRNA + S-adenosyl-L-homocysteine + H(+)
- RlmL, 23S rRNA G2445 N2-methylase RlmL (COG0116; EC 2.1.1.173): ABO_RS05205 (WP_011588289.1, 704 aa)
  guanosine(2445) in 23S rRNA + S-adenosyl-L-methionine = N(2)-methylguanosine(2445) in 23S rRNA + S-adenosyl-L-homocysteine + H(+)
- RlmM, 23S rRNA C2498 (ribose-2'-O)-methylase RlmM (COG2933; EC 2.1.1.186): ABO_RS08100 (WP_011588843.1, 353 aa)
  cytidine(2498) in 23S rRNA + S-adenosyl-L-methionine = 2'-O-methylcytidine(2498) in 23S rRNA + S-adenosyl-L-homocysteine + H(+)
- RlmN, 23S rRNA A2503 and tRNA A37 adenine C2-methylase RlmN (COG0820; EC 2.1.1.192): ABO_RS09590 (WP_011589142.1, 381 aa)
  (1) adenosine(2503) in 23S rRNA + 2 reduced [2Fe-2S]-[ferredoxin] + 2 S-adenosyl-L-methionine = 2-methyladenosine(2503) in 23S rRNA + 5'-deoxyadenosine + L-methionine + 2 oxidized [2Fe-2S]-[ferredoxin] + S-adenosyl-L-homocysteine. (2) adenosine(37) in tRNA + 2 reduced [2Fe-2S]-[ferredoxin] + 2 S-adenosyl-L-methionine = 2-methyladenosine(37) in tRNA + 5'-deoxyadenosine + L-methionine + 2 oxidized [2Fe-2S]-[ferredoxin] + S-adenosyl-L-homocysteine
- RluA, 23S rRNA- or tRNA-specific pseudouridine synthase RluA (COG0564; EC 5.4.99.28;EC 5.4.99.29): ABO_RS02465 (WP_011587762.1, 323 aa), ABO_RS05485 (WP_011588345.1, 317 aa), ABO_RS06160 (WP_101234989.1, 204 aa)
  uridine(32) in tRNA = pseudouridine(32) in tRNA; uridine(746) in 23S rRNA = pseudouridine(746) in 23S rRNA
Not found in this genome: RlmF (COG3129), RlhA (COG0826), MrnC (COG1939), YhaM (COG3481)
